L-isoleucine biosynthesis in Beggiatoa leptomitoformis

Class: Amino-acid biosynthesis. Proteins placed by automatic annotation (unreviewed entries).

Sub-pathway: 2-oxobutanoate from L-threonine
Step 1 of 1: threonine ammonia-lyase (EC 4.3.1.19). Genes: ilvA (BLE401_01835, A0A2N9YAR6)
  L-threonine = 2-oxobutanoate + NH4(+) [RHEA:22108]

Sub-pathway: L-isoleucine from 2-oxobutanoate
Step 1 of 4: acetolactate synthase (EC 2.2.1.6). Genes: BLE401_09350 (A0A2N9YEJ1), ilvN (BLE401_09345, A0A2N9YEW4)
  2 pyruvate + H(+) = (2S)-2-acetolactate + CO2 [RHEA:25249]
Step 2 of 4: ketol-acid reductoisomerase (NADP(+)) (EC 1.1.1.86); ketol-acid reductoisomerase [NAD(P)(+)] (EC 1.1.1.383). Genes: ilvC (BLE401_09340, A0A2N9YJ76)
  (2R)-2,3-dihydroxy-3-methylbutanoate + NADP(+) = (2S)-2-acetolactate + NADPH + H(+) [RHEA:22068]
  (2R,3R)-2,3-dihydroxy-3-methylpentanoate + NADP(+) = (S)-2-ethyl-2-hydroxy-3-oxobutanoate + NADPH + H(+) [RHEA:13493]
Step 3 of 4: dihydroxy-acid dehydratase (EC 4.2.1.9). Genes: ilvD (BLE401_05570, A0A2N9YCN1)
  (2R,3R)-2,3-dihydroxy-3-methylpentanoate = (S)-3-methyl-2-oxopentanoate + H2O [RHEA:27694]
  (2R)-2,3-dihydroxy-3-methylbutanoate = 3-methyl-2-oxobutanoate + H2O [RHEA:24809]
Step 4 of 4: branched-chain-amino-acid transaminase (EC 2.6.1.42). Genes: ilvE (BLE401_04970, A0A2N9YCC3)
  L-leucine + 2-oxoglutarate = 4-methyl-2-oxopentanoate + L-glutamate [RHEA:18321]
  L-valine + 2-oxoglutarate = 3-methyl-2-oxobutanoate + L-glutamate [RHEA:24813]
  L-isoleucine + 2-oxoglutarate = (S)-3-methyl-2-oxopentanoate + L-glutamate [RHEA:24801]
